GMP biosynthesis in Tepidimonas taiwanensis

Class: Purine metabolism. Proteins placed by automatic annotation (unreviewed entries).

Sub-pathway: GMP from XMP (L-Gln route)
Step 1 of 1: GMP synthase (glutamine-hydrolyzing) (EC 6.3.5.2). Genes: guaA_1 (Ttaiw_01096, A0A554X9P7)
  XMP + L-glutamine + ATP + H2O = GMP + L-glutamate + AMP + diphosphate + 2 H(+) [RHEA:11680]
